Fatty Acid Degradation in Thermodesulfobacterium geofontis OPF15
Subsystem of EMBL GEMs Thermodesulfobacterium geofontis OPF15, a genome-scale metabolic model of Thermodesulfobacterium geofontis OPF15. It holds 3 reactions and 2 genes.
The model file names no subsystems; reactions are grouped by the subsystem or pathway that their identifiers have in BiGG, VMH, KEGG or MetaCyc, so a group may be only a fragment of its pathway.

1. Acyl-CoA dehydrogenase (butanoyl-CoA) (ACOAD1), EC 1.3.99.2
   Crotonoyl-CoA + H+ + NADH => Butanoyl-CoA + NAD+  (cytosol)
   Genes: WP_041430708.1

2. Acyl-CoA dehydrogenase (hexanoyl-CoA) (ACOAD2), EC 1.3.1.44
   H+ + Trans-Hex-2-enoyl-CoA + NADH => Hexanoyl-CoA (n-C6:0CoA) + NAD+  (cytosol)
   Genes: WP_041430708.1

3. Fatty acid  CoA ligase  tetradecanoate (FACOAL140)
   ATP + CoA + Tetradecanoate (n-C14:0) => AMP + Diphosphate + Tetradecanoyl-CoA (n-C14:0CoA)  (cytosol)
   Genes: WP_013910079.1